Organism: Monilinia fructicola. Proteins placed by automatic annotation (unreviewed entries).

Sub-pathway: (4-hydroxyphenyl)pyruvate from prephenate (NADP(+) route)
Step 1 of 1: prephenate dehydrogenase (NADP(+)) (EC 1.3.1.13). Genes: EYC84_003569 (A0A5M9JU33)
  prephenate + NADP(+) = 3-(4-hydroxyphenyl)pyruvate + CO2 + NADPH [RHEA:21640]

Pathway: L-tyrosine biosynthesis (amino-acid biosynthesis) in Monilinia fructicola.
